Organism: Rhodococcus wratislaviensis NBRC 100605. Proteins placed by automatic annotation (unreviewed entries).

Sub-pathway: pyridoxal 5'-phosphate from pyridoxine 5'-phosphate
Step 1 of 1: pyridoxal 5'-phosphate synthase (EC 1.4.3.5). Genes: pdxH (RW1_032_00620, X0PU44)
  pyridoxine 5'-phosphate + O2 = pyridoxal 5'-phosphate + H2O2 [RHEA:15149]
  pyridoxamine 5'-phosphate + O2 + H2O = pyridoxal 5'-phosphate + H2O2 + NH4(+) [RHEA:15817]

Pathway: pyridoxal 5'-phosphate salvage (cofactor metabolism) in Rhodococcus wratislaviensis NBRC 100605.
